Organism: Trifolium pratense
Source: MapMan bin assignment (PLAZA 5.0)

Protein kinase (1):
TPR.G22415

Protein kinase (2):
TPR.G28726, TPR.G24334

Phosphatase (1):
TPR.G33659

Phosphatase (1):
TPR.G35618

MapMan bin: Photosynthesis > photophosphorylation > photosystem II > photosynthetic acclimation > regulatory phosphorylation
Identifier: 1.1.1.5.1
Parent bin: Photosynthesis > photophosphorylation > photosystem II > photosynthetic acclimation
Child terms with annotated genes: Photosynthesis > photophosphorylation > photosystem II > photosynthetic acclimation > regulatory phosphorylation > protein kinase (STN7) (1); Photosynthesis > photophosphorylation > photosystem II > photosynthetic acclimation > regulatory phosphorylation > protein kinase (STN8) (2); Photosynthesis > photophosphorylation > photosystem II > photosynthetic acclimation > regulatory phosphorylation > phosphatase (PPH1/TAP38) (1); Photosynthesis > photophosphorylation > photosystem II > photosynthetic acclimation > regulatory phosphorylation > phosphatase (PBCP) (1)
